L-proline degradation into L-glutamate in Desulfuromonas soudanensis

Class: Amino-acid degradation. Proteins placed by automatic annotation (unreviewed entries).

Sub-pathway: L-glutamate from L-proline
Step 1 of 2: proline dehydrogenase (EC 1.5.5.2). Genes: DSOUD_2012 (A0A0M3QFT3)
  L-proline + a quinone = (S)-1-pyrroline-5-carboxylate + a quinol + H(+) [RHEA:23784]
